UDP-N-acetyl-alpha-D-glucosamine biosynthesis in Pyrococcus yayanosii CH1

Class: Nucleotide-sugar biosynthesis. Proteins placed by automatic annotation (unreviewed entries).

Sub-pathway: UDP-N-acetyl-alpha-D-glucosamine from N-acetyl-alpha-D-glucosamine 1-phosphate
Step 1 of 1: UDP-N-acetylglucosamine diphosphorylase (EC 2.7.7.23); glucosamine-1-phosphate N-acetyltransferase (EC 2.3.1.157). Genes: PYCH_13140 (F8AFM0)
  N-acetyl-alpha-D-glucosamine 1-phosphate + UTP + H(+) = UDP-N-acetyl-alpha-D-glucosamine + diphosphate [RHEA:13509]
  alpha-D-glucosamine 1-phosphate + acetyl-CoA = N-acetyl-alpha-D-glucosamine 1-phosphate + CoA + H(+) [RHEA:13725]
